# Toluene degradation - Pseudomonadaceae bacterium T75
KEGG pathway pbau00623
Organism: Pseudomonadaceae bacterium T75 (Prokaryotes > Bacteria > other Gammaproteobacteria > unclassified Pseudomonadaceae)
Projected from a reference pathway through KEGG orthologs, so not all of it need apply to this organism.
Class: Metabolism > Xenobiotics biodegradation and metabolism

[Reactions]
* 4-Methylcatechol => 3-Methyl-cis,cis-hexadienedioate. 4-Methylcatechol + Oxygen <=> 3-Methyl-cis,cis-hexadienedioate (R05299, EC 1.13.11.1). Catalysed by catechol 1,2-dioxygenase: catA (OS670_01875).
* 3-Methyl-cis,cis-hexadienedioate => 4-Methylmuconolactone. 4-Methylmuconolactone <=> 3-Methyl-cis,cis-hexadienedioate (R05300, EC 5.5.1.1). Catalysed by muconate cycloisomerase: OS670_01865.
* 3-Methyl-cis,cis-hexadienedioate <=> 3-Methylmuconolactone (R09229, EC 5.5.1.1). Catalysed by muconate cycloisomerase: OS670_01865.
